# Taurine and hypotaurine metabolism - Borreliella carolinensis
KEGG pathway bcaz00430
Organism: Borreliella carolinensis (Prokaryotes > Bacteria > Spirochaetota > Borreliella)
Genes are placed on KEGG's reference pathway by orthology. The organism may not use every step.
Class: Metabolism > Metabolism of other amino acids

## Phosphate acetyltransferase-acetate kinase pathway, acetyl-CoA => acetate (module M00579, complete in this genome)
1. Acetyl-CoA <=> Acetyl phosphate. Acetyl-CoA + Orthophosphate <=> CoA + Acetyl phosphate (R00230, EC 2.3.1.8). Catalysed by phosphate acetyltransferase: pta (QIA18_03235).
2. Acetyl phosphate <=> Acetate. ATP + Acetate <=> ADP + Acetyl phosphate (R00315, EC 2.7.2.1). Catalysed by acetate kinase: QIA18_03425.

## Modules complete in this genome
- Phosphate acetyltransferase-acetate kinase pathway, acetyl-CoA => acetate (M00579)
